Pathway: O-Antigen nucleotide sugar biosynthesis - Methanoregula formicica
KEGG pathway mfo00541
Organism: Methanoregula formicica (Prokaryotes > Archaea > Methanobacteriota > Methanoregula)
Genes are placed on KEGG's reference pathway by orthology. The organism may not use every step.
Class: Metabolism > Glycan biosynthesis and metabolism

UDP-GalNAcA biosynthesis, UDP-GlcNAc => UDP-GalNAcA (module M01036, complete in this genome):
1. UDP-N-acetyl-alpha-D-glucosamine => UDP-N-acetyl-2-amino-2-deoxy-D-glucuronate. UDP-N-acetyl-alpha-D-glucosamine + 2 NAD+ + H2O <=> UDP-N-acetyl-2-amino-2-deoxy-D-glucuronate + 2 NADH + 2 H+ (R00421, EC 1.1.1.136). Catalysed by UDP-N-acetyl-D-glucosamine/UDP-N-acetyl-D-galactosamine dehydrogenase: Metfor_1144.
2. UDP-N-acetyl-2-amino-2-deoxy-D-glucuronate <=> UDP-N-acetyl-D-galactosaminuronic acid (R08706, EC 5.1.3.45). Catalysed by UDP-N-acetylglucosamine/UDP-N-acetyl-alpha-D-glucosaminouronate 4-epimerase: Metfor_1422.
3. From the substrate of step 1: UDP-N-acetyl-alpha-D-glucosamine <=> UDP-N-acetyl-D-galactosamine (R00418, EC 5.1.3.7). Catalysed by UDP-N-acetylglucosamine/UDP-N-acetyl-alpha-D-glucosaminouronate 4-epimerase: Metfor_1422.
4. UDP-N-acetyl-D-galactosamine => UDP-N-acetyl-D-galactosaminuronic acid. UDP-N-acetyl-D-galactosamine + 2 NAD+ + H2O <=> UDP-N-acetyl-D-galactosaminuronic acid + 2 NADH + 2 H+ (R06894, EC 1.1.1.-). Catalysed by UDP-N-acetyl-D-glucosamine/UDP-N-acetyl-D-galactosamine dehydrogenase: Metfor_1144.

CMP-Leg5Ac7Ac biosynthesis, UDP-BacNAc4NAc => CMP-Leg5Ac7Ac (module M01011, complete in this genome):
1. UDP-N,N'-diacetylbacillosamine => 2,4-Diacetamido-2,4,6-trideoxy-D-mannopyranose. UDP-N,N'-diacetylbacillosamine + H2O <=> UDP + 2,4-Diacetamido-2,4,6-trideoxy-D-mannopyranose (R10187, EC 3.2.1.184). Catalysed by GDP/UDP-N,N'-diacetylbacillosamine 2-epimerase (hydrolysing): Metfor_1306.
2. 2,4-Diacetamido-2,4,6-trideoxy-D-mannopyranose => N,N'-Diacetyllegionaminate. 2,4-Diacetamido-2,4,6-trideoxy-D-mannopyranose + Phosphoenolpyruvate + H2O <=> N,N'-Diacetyllegionaminate + Orthophosphate (R10304, EC 2.5.1.101). Catalysed by N,N'-diacetyllegionaminate synthase: Metfor_1307.
3. N,N'-Diacetyllegionaminate => CMP-N,N'-diacetyllegionaminate. CTP + N,N'-Diacetyllegionaminate <=> CMP-N,N'-diacetyllegionaminate + Diphosphate (R10182, EC 2.7.7.82). Catalysed by CMP-N,N'-diacetyllegionaminic acid synthase: Metfor_1312.

Further reactions:
- UDP-glucose => UDP-glucuronate. UDP-glucose + H2O + 2 NAD+ <=> UDP-glucuronate + 2 NADH + 2 H+ (R00286, EC 1.1.1.22). Catalysed by UDPglucose 6-dehydrogenase: Metfor_0100, Metfor_0430.
- D-Glucose 1-phosphate => dTDP-glucose. dTTP + D-Glucose 1-phosphate <=> Diphosphate + dTDP-glucose (R02328, EC 2.7.7.24). Catalysed by glucose-1-phosphate thymidylyltransferase: Metfor_2860; UDP-N-acetylglucosamine diphosphorylase / glucose-1-phosphate thymidylyltransferase / UDP-N-acetylgalactosamine diphosphorylase / glucosamine-1-phosphate N-acetyltransferase / galactosamine-1-phosphate N-acetyltransferase: Metfor_2859.
- UDP-2,3-diacetamido-2,3-dideoxy-alpha-D-glucuronate <=> UDP-2,3-diacetamido-2,3-dideoxy-alpha-D-mannuronate (R09600, EC 5.1.3.23). Catalysed by UDP-GlcNAc3NAcA epimerase: Metfor_1414.
- dTDP-4-dehydro-beta-L-rhamnose => dTDP-L-rhamnose. dTDP-L-rhamnose + NADP+ <=> dTDP-4-dehydro-beta-L-rhamnose + NADPH + H+ (R02777, EC 1.1.1.133). Catalysed by dTDP-4-dehydrorhamnose reductase: Metfor_1300.
- UDP-N-acetyl-D-mannosamine => UDP-N-acetyl-D-mannosaminouronate. UDP-N-acetyl-D-mannosamine + 2 NAD+ + H2O <=> UDP-N-acetyl-D-mannosaminouronate + 2 NADH + 2 H+ (R03317, EC 1.1.1.336). Catalysed by UDP-N-acetyl-D-mannosaminuronic acid dehydrogenase: Metfor_1417.
- D-Mannose 1-phosphate <=> GDP-mannose. GTP + D-Mannose 1-phosphate <=> Diphosphate + GDP-mannose (R00885, EC 2.7.7.13). Catalysed by mannose-1-phosphate guanylyltransferase: Metfor_1075; mannose-1-phosphate guanylyltransferase / mannose-6-phosphate isomerase: Metfor_0201.
- N-Acetyl-alpha-D-glucosamine 1-phosphate => UDP-N-acetyl-alpha-D-glucosamine. UTP + N-Acetyl-alpha-D-glucosamine 1-phosphate <=> Diphosphate + UDP-N-acetyl-alpha-D-glucosamine (R00416, EC 2.7.7.23). Catalysed by UDP-N-acetylglucosamine diphosphorylase / glucose-1-phosphate thymidylyltransferase / UDP-N-acetylgalactosamine diphosphorylase / glucosamine-1-phosphate N-acetyltransferase / galactosamine-1-phosphate N-acetyltransferase: Metfor_2859.

Modules complete in this genome:
- UDP-GalNAcA biosynthesis, UDP-GlcNAc => UDP-GalNAcA (M01036)
- CMP-Leg5Ac7Ac biosynthesis, UDP-BacNAc4NAc => CMP-Leg5Ac7Ac (M01011)
